Hexose metabolism in Stylophora pistillata

Class: Carbohydrate metabolism. Proteins placed by automatic annotation (unreviewed entries).

Member: aldose 1-epimerase (EC 5.1.3.3). Genes: GALM (AWC38_SpisGene4478, A0A2B4SQD4)
  alpha-D-glucose = beta-D-glucose [RHEA:10264]
  alpha-D-galactose = beta-D-galactose [RHEA:28675]
Member: hexokinase (EC 2.7.1.1); glucokinase (EC 2.7.1.2). Genes: Gck (AWC38_SpisGene4398, A0A2B4SLK6), Gck (AWC38_SpisGene2813, A0A2B4SV10)
  D-glucose + ATP = D-glucose 6-phosphate + ADP + H(+) [RHEA:17825]
  a D-hexose + ATP = a D-hexose 6-phosphate + ADP + H(+) [RHEA:22740]
  D-fructose + ATP = D-fructose 6-phosphate + ADP + H(+) [RHEA:16125]
